E2F6: predicted functional interactions
Reactome functional interaction network. Organism: Homo sapiens.

- E2F6 has a predicted functional interaction (classifier score) with BCOR (0.89), BCORL1 (0.91), BMI1 (0.89), BRD3 (0.91), BRDT (0.89), CBX2 (0.94), CBX6 (0.90), CBX8 (0.96), CIC (0.91), E2F3 (0.93), E2F4 (0.91), E2F5 (0.93), ELF2 (0.91), ELK3 (0.91), FEV (0.93), HIRA (0.91), KDM2B (0.89), KDM5B (0.88), KDM5C (0.94), KLF12 (0.91), KLF15 (0.89), KLF16 (0.91), KLF8 (0.91), L3MBTL3 (0.93), LRIF1 (0.91), MIER2 (0.91), MXD1 (0.91), NFIA (0.91), NFIC (0.91), NFIX (0.91), PBRM1 (0.94), PCGF1 (0.92), PCGF2 (0.89), PCGF3 (0.91), PCGF5 (0.91), RCOR1 (0.91), RYBP (0.94), SCML2 (0.90), SMARCC1 (0.89), TFDP3 (0.88), TRIM29 (0.91), ZBTB32 (0.91), ZFPM2 (0.89), ZMYND8 (0.91).